N-acetylmuramate degradation in Cellulosimicrobium funkei

Class: Amino-sugar metabolism. Proteins placed by automatic annotation (unreviewed entries).

Member: N-acetylmuramic acid 6-phosphate etherase (EC 4.2.1.126). Genes: murQ (SAMN05518682_3017, A0A1N6U149)
  N-acetyl-D-muramate 6-phosphate + H2O = N-acetyl-D-glucosamine 6-phosphate + (R)-lactate [RHEA:26410]
